Organism: Mycoplasmopsis columboralis. Proteins placed by automatic annotation (unreviewed entries).

Member: tRNA (guanine(46)-N(7))-methyltransferase (EC 2.1.1.33). Genes: trmB (NCTC10179_00469, A0A449B6R8)
  guanosine(46) in tRNA + S-adenosyl-L-methionine = N(7)-methylguanosine(46) in tRNA + S-adenosyl-L-homocysteine [RHEA:42708]

Pathway: N(7)-methylguanine-tRNA biosynthesis (trna modification) in Mycoplasmopsis columboralis.
